Pathway: Peptidoglycan biosynthesis - Parvimonas parva
KEGG pathway ppag00550
Organism: Parvimonas parva (Prokaryotes > Bacteria > other Bacillota > Parvimonas)
Derived from the reference map by orthology, which does not show that the pathway is active here.
Only part of this genome's gene assignments is listed here.
Class: Metabolism > Glycan biosynthesis and metabolism

## Reactions
* UDP-N-acetyl-alpha-D-glucosamine => UDP-N-acetyl-3-(1-carboxyvinyl)-D-glucosamine. Phosphoenolpyruvate + UDP-N-acetyl-alpha-D-glucosamine <=> UDP-N-acetyl-3-(1-carboxyvinyl)-D-glucosamine + Orthophosphate (R00660, EC 2.5.1.7). Catalysed by UDP-N-acetylglucosamine 1-carboxyvinyltransferase: murA (GAI15033_04720).
* UDP-N-acetyl-3-(1-carboxyvinyl)-D-glucosamine => UDP-N-acetylmuramate. UDP-N-acetylmuramate + NAD+ <=> UDP-N-acetyl-3-(1-carboxyvinyl)-D-glucosamine + NADH + H+ (R03191, EC 1.3.1.98). Catalysed by UDP-N-acetylmuramate dehydrogenase: murB (GAI15033_05640).
* UDP-N-acetylmuramate => UDP-N-acetylmuramoyl-L-alanine. ATP + UDP-N-acetylmuramate + L-Alanine <=> ADP + Orthophosphate + UDP-N-acetylmuramoyl-L-alanine (R03193, EC 6.3.2.8). Catalysed by UDP-N-acetylmuramate--alanine ligase: murC (GAI15033_09140).
* UDP-N-acetylmuramoyl-L-alanine => UDP-N-acetylmuramoyl-L-alanyl-D-glutamate. ATP + UDP-N-acetylmuramoyl-L-alanine + D-Glutamate <=> ADP + Orthophosphate + UDP-N-acetylmuramoyl-L-alanyl-D-glutamate (R02783, EC 6.3.2.9). Catalysed by UDP-N-acetylmuramoylalanine--D-glutamate ligase: murD (GAI15033_09590).
* UDPMurNAc(oyl-L-Ala-D-gamma-Glu-L-Lys-D-Ala-D-Ala) + di-trans,poly-cis-Undecaprenyl phosphate => MurAc(oyl-L-Ala-D-gamma-Glu-L-Lys-D-Ala-D-Ala)-diphospho-undecaprenol. UDPMurNAc(oyl-L-Ala-D-gamma-Glu-L-Lys-D-Ala-D-Ala) + di-trans,poly-cis-Undecaprenyl phosphate <=> UMP + MurAc(oyl-L-Ala-D-gamma-Glu-L-Lys-D-Ala-D-Ala)-diphospho-undecaprenol (R05629, EC 2.7.8.13). Catalysed by phospho-N-acetylmuramoyl-pentapeptide-transferase: mraY (GAI15033_09600).
* MurAc(oyl-L-Ala-D-gamma-Glu-L-Lys-D-Ala-D-Ala)-diphospho-undecaprenol => Undecaprenyl-diphospho-N-acetylmuramoyl-(N-acetylglucosamine)-L-alanyl-gamma-D-glutamyl-L-lysyl-D-alanyl-D-alanine. MurAc(oyl-L-Ala-D-gamma-Glu-L-Lys-D-Ala-D-Ala)-diphospho-undecaprenol + UDP-N-acetyl-alpha-D-glucosamine <=> Undecaprenyl-diphospho-N-acetylmuramoyl-(N-acetylglucosamine)-L-alanyl-gamma-D-glutamyl-L-lysyl-D-alanyl-D-alanine + UDP (R05662, EC 2.4.1.227). Catalysed by UDP-N-acetylglucosamine--N-acetylmuramyl-(pentapeptide) pyrophosphoryl-undecaprenol N-acetylglucosamine transferase: murG (GAI15033_09570).
* UDP-N-acetylmuramoyl-L-alanyl-D-glutamyl-6-carboxy-L-lysyl-D-alanyl-D-alanine + di-trans,poly-cis-Undecaprenyl phosphate => Undecaprenyl-diphospho-N-acetylmuramoyl-L-alanyl-D-glutamyl-meso-2,6-diaminopimeloyl-D-alanyl-D-alanine. UDP-N-acetylmuramoyl-L-alanyl-D-glutamyl-6-carboxy-L-lysyl-D-alanyl-D-alanine + di-trans,poly-cis-Undecaprenyl phosphate <=> UMP + Undecaprenyl-diphospho-N-acetylmuramoyl-L-alanyl-D-glutamyl-meso-2,6-diaminopimeloyl-D-alanyl-D-alanine (R05630, EC 2.7.8.13). Catalysed by phospho-N-acetylmuramoyl-pentapeptide-transferase: mraY.
* Undecaprenyl-diphospho-N-acetylmuramoyl-L-alanyl-D-glutamyl-meso-2,6-diaminopimeloyl-D-alanyl-D-alanine => Undecaprenyl-diphospho-N-acetylmuramoyl-(N-acetylglucosamine)-L-alanyl-D-glutamyl-meso-2,6-diaminopimeloyl-D-alanyl-D-alanine. Undecaprenyl-diphospho-N-acetylmuramoyl-L-alanyl-D-glutamyl-meso-2,6-diaminopimeloyl-D-alanyl-D-alanine + UDP-N-acetyl-alpha-D-glucosamine <=> Undecaprenyl-diphospho-N-acetylmuramoyl-(N-acetylglucosamine)-L-alanyl-D-glutamyl-meso-2,6-diaminopimeloyl-D-alanyl-D-alanine + UDP (R05032, EC 2.4.1.227). Catalysed by UDP-N-acetylglucosamine--N-acetylmuramyl-(pentapeptide) pyrophosphoryl-undecaprenol N-acetylglucosamine transferase: murG.
* UDP-N-acetyl-3-(1-carboxyvinyl)-D-glucosamine => UDP-N-acetylmuramate. UDP-N-acetylmuramate + NADP+ <=> UDP-N-acetyl-3-(1-carboxyvinyl)-D-glucosamine + NADPH + H+ (R03192, EC 1.3.1.98). Catalysed by UDP-N-acetylmuramate dehydrogenase: murB.

## Other genes on the map
* GAI15033_08030: hypothetical protein [K05515; EC 3.4.16.4]
* rodA (GAI15033_06560): peptidoglycan glycosyltransferase [K05837; EC 2.4.99.28]
* dacF (GAI15033_01430): serine-type D-Ala-D-Ala carboxypeptidase (penicillin-binding protein 5/6) [K07258; EC 3.4.16.4]
* GAI15033_09610: hypothetical protein [K08384]
